Fatty acid beta-oxidation in Rheinheimera lutimaris

Class: Lipid metabolism. Proteins placed by automatic annotation (unreviewed entries).

Member: long-chain-acyl-CoA dehydrogenase (EC 1.3.8.8); medium-chain acyl-CoA dehydrogenase (EC 1.3.8.7). Genes: HRH59_09215 (A0A7Y5ARU3), HRH59_05595 (A0A7Y5EKF4)
  a long-chain 2,3-saturated fatty acyl-CoA + oxidized [electron-transfer flavoprotein] + H(+) = a long-chain (2E)-enoyl-CoA + reduced [electron-transfer flavoprotein] [RHEA:17721]
  a medium-chain 2,3-saturated fatty acyl-CoA + oxidized [electron-transfer flavoprotein] + H(+) = a medium-chain (2E)-enoyl-CoA + reduced [electron-transfer flavoprotein] [RHEA:14477]
Member: acetyl-CoA C-acyltransferase (EC 2.3.1.16). Genes: fadI (HRH59_05230, A0A7Y5AP69), fadA (HRH59_17795, A0A7Y5AUP4)
  an acyl-CoA + acetyl-CoA = a 3-oxoacyl-CoA + CoA [RHEA:21564]
Member: 3-hydroxyacyl-CoA dehydrogenase (EC 1.1.1.35). Genes: fadJ (HRH59_05225, A0A7Y5AP93), fadB (HRH59_17790, A0A7Y5ATR7)
  a (3S)-3-hydroxyacyl-CoA + NAD(+) = a 3-oxoacyl-CoA + NADH + H(+) [RHEA:22432]
